One subsystem of EMBL GEMs Shewanella frigidimarina NCIMB 400, a genome-scale metabolic model of Shewanella frigidimarina NCIMB 400: 20 reactions and 17 genes.
The model file names no subsystems; reactions are grouped by the subsystem or pathway that their identifiers have in BiGG, VMH, KEGG or MetaCyc, so a group may be only a fragment of its pathway.

reaction | equation | compartment | EC | gene rule | PMID
3-hydroxyisobutyryl-CoA hydrolase | H2O + (S)-3-Hydroxyisobutyryl-CoA -> Coenzyme A + H+ + 3-Hydroxy-2-methylpropanoate | cytosol | 3.1.2.4 | SFRI_RS18065 [WP_011638929_1] | -
3-hydroxyisobutyrate dehydrogenase | Nicotinamide adenine dinucleotide + 3-Hydroxy-2-methylpropanoate -> H+ + Nicotinamide adenine dinucleotide - reduced + (S)-Methylmalonate semialdehyde | cytosol | 1.1.1.35 | mmsB [WP_011636817_1] | -
Acetolactate synthase | H+ + 2 Pyruvate -> (S)-2-Acetolactate + CO2 | cytosol | 2.2.1.6 | (ilvM [WP_011635912_1] and ilvG [WP_041412740_1]) or (ilvN [WP_011637094_1] and SFRI_RS08395 [WP_011637095_1]) | -
Ketol-acid reductoisomerase (2,3-dihydroxy-3-methylbutanoate) | (R)-2,3-Dihydroxy-3-methylbutanoate + Nicotinamide adenine dinucleotide phosphate <-> (S)-2-Acetolactate + H+ + Nicotinamide adenine dinucleotide phosphate - reduced | cytosol | 1.1.1.86 | ilvC [WP_011635910_1] | -
Acyl CoA dehydrogenase  isobutyryl CoA | O2 + 2 Isobutyryl-CoA -> 2 H2O + 2 2-Methylprop-2-enoyl-CoA | cytosol | 1.3.99.2 | - | -
Dihydroxy-acid dehydratase (2,3-dihydroxy-3-methylbutanoate) | (R)-2,3-Dihydroxy-3-methylbutanoate -> 3-Methyl-2-oxobutanoate + H2O | cytosol | 4.2.1.9 | ilvD [WP_011635913_1] or SFRI_RS06830 [WP_011636803_1] | -
2-isopropylmalate synthase | 3-Methyl-2-oxobutanoate + Acetyl-CoA + H2O -> 3-Carboxy-3-hydroxy-4-methylpentanoate + Coenzyme A + H+ | cytosol | 2.3.3.13 | leuA [WP_011639230_1] | -
2-isopropylmalate hydratase | 2-Isopropylmaleate + H2O <-> 3-Carboxy-3-hydroxy-4-methylpentanoate | cytosol | 4.2.1.33 | leuD [WP_011639227_1] and leuC [WP_011639228_1] | -
Valine dehydrogenase | H2O + Nicotinamide adenine dinucleotide + L-Valine <-> 3-Methyl-2-oxobutanoate + H+ + Nicotinamide adenine dinucleotide - reduced + Ammonium | cytosol | 1.4.1.23, 1.4.1.9 | SFRI_RS11675 [WP_011637720_1] | -
Valine transaminase | 2-Oxoglutarate + L-Valine <-> 3-Methyl-2-oxobutanoate + L-Glutamate | cytosol | 2.6.1.6 | SFRI_RS02135 [WP_011635903_1] | -
Isoleucine transaminase | 2-Oxoglutarate + L-Isoleucine <-> (S)-3-Methyl-2-oxopentanoate + L-Glutamate | cytosol | 2.6.1.42 | SFRI_RS02135 [WP_011635903_1] | -
Leucine transaminase | 2-Oxoglutarate + L-Leucine <-> 4-Methyl-2-oxopentanoate + L-Glutamate | cytosol | 2.6.1.67 | SFRI_RS02135 [WP_011635903_1] | -
L leucine dehydrogenase | H2O + L-Leucine + Nicotinamide adenine dinucleotide <-> 4-Methyl-2-oxopentanoate + H+ + Nicotinamide adenine dinucleotide - reduced + Ammonium | cytosol | 1.4.1.9 | SFRI_RS11675 [WP_011637720_1] | -
3-isopropylmalate dehydrogenase | 3-Carboxy-2-hydroxy-4-methylpentanoate + Nicotinamide adenine dinucleotide -> 3-Carboxy-4-methyl-2-oxopentanoate + H+ + Nicotinamide adenine dinucleotide - reduced | cytosol | 1.1.1.85 | leuB [WP_011639229_1] | -
2-Oxo-4-methyl-3-carboxypentanoate decarboxylation | 3-Carboxy-4-methyl-2-oxopentanoate + H+ -> 4-Methyl-2-oxopentanoate + CO2 | cytosol | 1.1.1.85 | leuB [WP_011639229_1] (can also be spontaneous) | -
3-isopropylmalate dehydratase | 3-Carboxy-2-hydroxy-4-methylpentanoate <-> 2-Isopropylmaleate + H2O | cytosol | 4.2.1.33 | leuD [WP_011639227_1] and leuC [WP_011639228_1] | -
L-threonine deaminase | L-Threonine -> 2-Oxobutanoate + Ammonium | cytosol | 4.3.1.19 | ilvA [WP_011635914_1] or SFRI_RS03545 [WP_011636170_1] | -
2-aceto-2-hydroxybutanoate synthase | 2-Oxobutanoate + H+ + Pyruvate -> (S)-2-Aceto-2-hydroxybutanoate + CO2 | cytosol | 2.2.1.6 | (ilvM [WP_011635912_1] and ilvG [WP_041412740_1]) or (ilvN [WP_011637094_1] and SFRI_RS08395 [WP_011637095_1]) | -
Ketol-acid reductoisomerase (2-Acetolactate) | (S)-2-Aceto-2-hydroxybutanoate + H+ + Nicotinamide adenine dinucleotide phosphate - reduced <-> (R)-2,3-Dihydroxy-3-methylpentanoate + Nicotinamide adenine dinucleotide phosphate | cytosol | 1.1.1.86 | ilvC [WP_011635910_1] | -
Dihydroxy-acid dehydratase (2,3-dihydroxy-3-methylpentanoate) | (R)-2,3-Dihydroxy-3-methylpentanoate -> (S)-3-Methyl-2-oxopentanoate + H2O | cytosol | 4.2.1.9 | ilvD [WP_011635913_1] or SFRI_RS06830 [WP_011636803_1] | -

Subsystem: Valine, leucine, and isoleucine metabolism